EMBL GEMs Trichococcus collinsii: Nucleotide Metabolism
Organism: Trichococcus collinsii
4 reactions and 5 genes.
The model file names no subsystems; reactions are grouped by the subsystem or pathway that their identifiers have in BiGG, VMH, KEGG or MetaCyc, so a group may be only a fragment of its pathway.

1. Adenylate kinase (Inorganic triphosphate) (ADK2), EC 2.7.4.3
   AMP + Inorganic triphosphate ⇌ ADP + Diphosphate  (cytosol)
   Genes: WP_086987668.1 or WP_086987731.1

2. CMP deaminase (CMPDAi), EC 3.5.4.12
   CMP + H+ + H2O → Ammonium + UMP  (cytosol)
   Genes: WP_086985328.1

3. CTP synthase  NH3 (CTPS1), EC 6.3.4.2
   ATP + Ammonium + UTP → ADP + CTP + 2 H+ + Phosphate  (cytosol)
   Genes: WP_086986999.1

4. 5-Methylcytosine aminohydrolase (MCSNAH), EC 3.5.4.1
   H+ + H2O + 5-Methylcytosine ⇌ Ammonium + Thymine  (cytosol)
   Genes: WP_086986514.1